Organism: Marinomonas aquimarina. Proteins placed by automatic annotation (unreviewed entries).

Sub-pathway: FAD from FMN
Step 1 of 1: FAD synthase (EC 2.7.7.2); riboflavin kinase (EC 2.7.1.26). Genes: ribF (MAQ5080_01423, A0A1A8TBL4)
  FMN + ATP + H(+) = FAD + diphosphate [RHEA:17237]
  riboflavin + ATP = FMN + ADP + H(+) [RHEA:14357]

Pathway: FAD biosynthesis (cofactor biosynthesis) in Marinomonas aquimarina.
